Organism: Pseudidiomarina homiensis. Proteins placed by automatic annotation (unreviewed entries).

Sub-pathway: L-serine from 3-phospho-D-glycerate
Step 1 of 3: phosphoglycerate dehydrogenase (EC 1.1.1.95); 2-oxoglutarate reductase (EC 1.1.1.399). Genes: CWI70_11225 (A0A432XUG2)
  (2R)-3-phosphoglycerate + NAD(+) = 3-phosphooxypyruvate + NADH + H(+) [RHEA:12641]
  (R)-2-hydroxyglutarate + NAD(+) = 2-oxoglutarate + NADH + H(+) [RHEA:49612]
Step 2 of 3: phosphoserine transaminase (EC 2.6.1.52). Genes: serC (CWI70_02150, A0A432Y3R5)
  O-phospho-L-serine + 2-oxoglutarate = 3-phosphooxypyruvate + L-glutamate [RHEA:14329]
  4-(phosphooxy)-L-threonine + 2-oxoglutarate = (R)-3-hydroxy-2-oxo-4-phosphooxybutanoate + L-glutamate [RHEA:16573]
Step 3 of 3: phosphoserine phosphatase (EC 3.1.3.3). Genes: serB (CWI70_12255, A0A432XSV3)
  O-phospho-D-serine + H2O = D-serine + phosphate [RHEA:24873]
  O-phospho-L-serine + H2O = L-serine + phosphate [RHEA:21208]

Pathway: L-serine biosynthesis (amino-acid biosynthesis) in Pseudidiomarina homiensis.
